Riboflavin biosynthesis in Salsuginibacillus halophilus

Class: Cofactor biosynthesis. Proteins placed by automatic annotation (unreviewed entries).

Sub-pathway: 2-hydroxy-3-oxobutyl phosphate from D-ribulose 5-phosphate
Step 1 of 1: 3,4-dihydroxy-2-butanone-4-phosphate synthase (EC 4.1.99.12); GTP cyclohydrolase II (EC 3.5.4.25). Genes: ribBA (B0H94_1037, A0A2P8HW12)
  D-ribulose 5-phosphate = (2S)-2-hydroxy-3-oxobutyl phosphate + formate + H(+) [RHEA:18457]
  GTP + 4 H2O = 2,5-diamino-6-hydroxy-4-(5-phosphoribosylamino)-pyrimidine + formate + 2 phosphate + 3 H(+) [RHEA:23704]

Sub-pathway: 5-amino-6-(D-ribitylamino)uracil from GTP
Step 2 of 4: diaminohydroxyphosphoribosylaminopyrimidine deaminase (EC 3.5.4.26); 5-amino-6-(5-phosphoribosylamino)uracil reductase (EC 1.1.1.193). Genes: B0H94_1035 (A0A2P8HW54)
  2,5-diamino-6-hydroxy-4-(5-phosphoribosylamino)-pyrimidine + H2O + H(+) = 5-amino-6-(5-phospho-D-ribosylamino)uracil + NH4(+) [RHEA:21868]
  5-amino-6-(5-phospho-D-ribitylamino)uracil + NADP(+) = 5-amino-6-(5-phospho-D-ribosylamino)uracil + NADPH + H(+) [RHEA:17845]

Sub-pathway: riboflavin from 2-hydroxy-3-oxobutyl phosphate and 5-amino-6-(D-ribitylamino)uracil
Step 1 of 2: 6,7-dimethyl-8-ribityllumazine synthase (EC 2.5.1.78). Genes: ribH (B0H94_1038, A0A2P8HVY1)
  (2S)-2-hydroxy-3-oxobutyl phosphate + 5-amino-6-(D-ribitylamino)uracil = 6,7-dimethyl-8-(1-D-ribityl)lumazine + phosphate + 2 H2O + H(+) [RHEA:26152]
